ROS detoxification in Raoultella planticola ATCC 33531
Subsystem of AGORA2 Raoultella planticola ATCC 33531, a genome-scale metabolic model of Raoultella planticola ATCC 33531, version 2.01. It holds 3 reactions and 5 genes.

1. Superoxide Dismutase (SPODM), EC 1.15.1.1
   2 H+ + 2 superoxide => Hydrogen peroxide + O2  (cytosol)
   Genes: g.242501.CDS.496 or g.242501.CDS.3658

2. hydrogen peroxide reductase (thioredoxin) (THIORDXi), EC 1.11.1.7
   Hydrogen peroxide + Reduced thioredoxin => 2 H2O + Oxidized thioredoxin  (cytosol)
   Genes: g.242501.CDS.270

3. Hydrogen-Peroxide:Hydrogen-Peroxide Oxidoreductase Ec:1.11.1.6 (r0010)
   2 Hydrogen peroxide => 2 H2O + O2  (cytosol)
   Genes: (g.242501.CDS.4786 or g.242501.CDS.3906) or (g.242501.CDS.3906 or g.242501.CDS.4786)

Genes: g.242501.CDS.496, g.242501.CDS.3658, g.242501.CDS.270, g.242501.CDS.4786, g.242501.CDS.3906